# Predicted complex ADPRH-BCAT1-MORN5-PRXL2B
Organism: Homo sapiens
Complex Portal accession: CPX-18125

Components:
1. BCAT1 (Branched-chain-amino-acid aminotransferase, cytosolic, UniProt P54687)
2. ADPRH (ADP-ribosylhydrolase ARH1, UniProt P54922)
3. MORN5 (MORN repeat-containing protein 5, UniProt Q5VZ52)
4. PRXL2B (Prostamide/prostaglandin F synthase, UniProt Q8TBF2)

hu.MAP: huMAP3_14665.1
Evidence: machine learning method evidence used in automatic assertion (ECO:0008004)